A KEGG organism pathway
Organism: Limnobacter profundi (Prokaryotes > Bacteria > Betaproteobacteria > Limnobacter)
Projected from a reference pathway through KEGG orthologs, so not all of it need apply to this organism.

Interactions and regulation (reference wiring, genes placed by orthology)
- Key: -> activation, -| inhibition, => induced expression, =| repressed expression, --- binding, -+- dissociation, ..> indirect effect, -/- lost interaction, ... state change.
- Orthophosphate is linked to phoR (relation type not given)
- phoR -> phoB (phosphorylation)
- HKT17_15155 [barA]/HKT17_15435 [barA] -> HKT17_04980 [uvrY]/HKT17_14305 [uvrY] (phosphorylation)
- Copper is linked to HKT17_00595 [cusS]/HKT17_00640 [cusS]/HKT17_07585 [cusS] (relation type not given)
- HKT17_00595 [cusS]/HKT17_00640 [cusS]/HKT17_07585 [cusS] -> HKT17_00590 [cusR]/HKT17_00645 [cusR]/HKT17_07580 [cusR] (phosphorylation)
- HKT17_00590 [cusR]/HKT17_00645 [cusR]/HKT17_07580 [cusR] => HKT17_00675 [cusC]; HKT17_00685 [cusA]
- Potassium cation -> HKT17_06545 [kdpD]
- HKT17_06545 [kdpD] -> HKT17_06550 [kdpE] (phosphorylation)
- HKT17_07865 [glnD] -> HKT17_07995 [glnB]
- HKT17_07995 [glnB] -> HKT17_06330 [glnL]
- HKT17_06330 [glnL] -> ntrC (phosphorylation)
- Nitrogen is linked to HKT17_06330 [glnL] and HKT17_00325 [ntrY] (relation type not given)
- HKT17_00325 [ntrY] -> HKT17_00330 [ntrX] (phosphorylation)
- HKT17_13685 [rpoN] => HKT17_11445 [pilA]
- the complex of HKT17_04630 [cheA]/HKT17_04860 [cheA] + HKT17_07450 [aer] group (HKT17_07450 [aer], HKT17_00250 [mcp], HKT17_03175 [mcp], HKT17_04615 [mcp], HKT17_04865 [mcp], HKT17_05110 [mcp], HKT17_05120 [mcp], HKT17_06340 [mcp], HKT17_12220 [mcp], HKT17_12330 [mcp]) + HKT17_03170 [cheW]/HKT17_04640 [cheW] -> cheY/HKT17_04620 [cheY]/HKT17_13855 [cheY]; HKT17_05000 [cheB]; HKT17_04845 [cheV]/HKT17_11230 [cheV] (phosphorylation)
- HKT17_05000 [cheB] -| HKT17_07450 [aer] group (demethylation)
- HKT17_04990 [cheR] -> HKT17_07450 [aer] group (methylation)
- Succinate/Fumarate is linked to HKT17_11970 [dctS] (relation type not given)
- HKT17_11970 [dctS] -> HKT17_11965 [dctR] (phosphorylation)
- HKT17_11965 [dctR] => dctP group (dctP, HKT17_08055 [dctP], HKT17_08825 [dctP], HKT17_11975 [dctP]); HKT17_08035 [dctQ] group (HKT17_08035 [dctQ], HKT17_08830 [dctQ], HKT17_10400 [dctQ], HKT17_15020 [dctQ]); HKT17_08040 [dctM] group (HKT17_08040 [dctM], HKT17_08835 [dctM], HKT17_10405 [dctM], HKT17_15015 [dctM])
- HKT17_06660 [regB]/HKT17_14805 [regB] -> HKT17_06665 [regA]/HKT17_14800 [regA] (phosphorylation)
- HKT17_06665 [regA]/HKT17_14800 [regA] => HKT17_09460 [CYC]/HKT17_11170 [CYC]; petA; HKT17_13480 [CYTB]; HKT17_13475 [CYC1]; HKT17_12120 [cydA]; HKT17_12115 [cydB]
- flgM -| HKT17_04895 [fliA]

Genes
- phoR (HKT17_03500): phosphate regulon sensor histidine kinase PhoR [K07636; EC 2.7.13.3]
- phoB (HKT17_03505): phosphate regulon transcriptional regulator PhoB [K07657]
- HKT17_00240: twin-arginine translocation signal domain-containing protein [K01113; EC 3.1.3.1]
- HKT17_01385: hypothetical protein [K01113; EC 3.1.3.1]
- HKT17_08460: alkaline phosphatase [K01113; EC 3.1.3.1]
- pstS (HKT17_01315): phosphate ABC transporter substrate-binding protein PstS [K02040]
- HKT17_07325: DegQ family serine endoprotease [K04771; EC 3.4.21.107]
- HKT17_00595: hypothetical protein [K07644; EC 2.7.13.3]
- HKT17_00640: GHKL domain-containing protein [K07644; EC 2.7.13.3]
- HKT17_07585: GHKL domain-containing protein [K07644; EC 2.7.13.3]
- HKT17_00590: heavy metal response regulator transcription factor [K07665]
- HKT17_00645: heavy metal response regulator transcription factor [K07665]
- HKT17_07580: heavy metal response regulator transcription factor [K07665]
- HKT17_00675: TolC family protein [K07796]
- HKT17_00685: efflux RND transporter permease subunit [K07787]
- flhD (HKT17_04825): flagellar transcriptional regulator FlhD [K02403]
- flhD (HKT17_07045): flagellar transcriptional regulator FlhD [K02403]
- flhC (HKT17_04830): flagellar transcriptional regulator FlhC [K02402]
- flhC (HKT17_07040): flagellar transcriptional regulator FlhC [K02402]
- HKT17_04455: flagellin FliC [K02406]
- HKT17_04805: flagellin FliC [K02406]
- HKT17_04810: flagellin FliC [K02406]
- HKT17_04815: flagellin FliC [K02406]
- HKT17_04820: flagellin FliC [K02406]
- HKT17_04895: RNA polymerase sigma factor FliA [K02405]
- motA (HKT17_04835): flagellar motor stator protein MotA [K02556]
- HKT17_06545: DUF4118 domain-containing protein [K07646; EC 2.7.13.3]
- HKT17_06550: response regulator [K07667]
- HKT17_02330: tripartite tricarboxylate transporter permease [K07793]
- HKT17_02325: tripartite tricarboxylate transporter TctB family protein [K07794]
- HKT17_02320: tripartite tricarboxylate transporter substrate binding protein BugD [K07795]
- HKT17_14365: COX15/CtaA family protein [K02259; EC 1.17.99.9]
- dnaA (HKT17_00005): chromosomal replication initiator protein DnaA [K02313]
- HKT17_09170: CoA ester lyase [K01644; EC 4.1.3.34]
- HKT17_14310: hypothetical protein [K07675; EC 2.7.13.3]
- HKT17_04370: response regulator transcription factor [K20264]
- HKT17_15155: response regulator [K07678; EC 2.7.13.3]
- HKT17_15435: response regulator [K07678; EC 2.7.13.3]
- HKT17_04980: response regulator transcription factor [K07689]
- HKT17_14305: response regulator transcription factor [K07689]
- HKT17_03340: Flp family type IVb pilin [K02651]
- cpaB (HKT17_03330): Flp pilus assembly protein CpaB [K02279]
- HKT17_03325: type II and III secretion system protein family protein [K02280]
- HKT17_03320: hypothetical protein [K02282]
- HKT17_03315: CpaF family protein [K02283; EC 7.4.2.8]
- HKT17_03310: hypothetical protein [K12510]
- HKT17_03305: type II secretion system F family protein [K12511]
- HKT17_03300: tetratricopeptide repeat protein [K27079]
- HKT17_10535: hypothetical protein [K27080]
- HKT17_07865: [protein-PII] uridylyltransferase [K00990; EC 2.7.7.59]
- HKT17_07995: P-II family nitrogen regulator [K04751]
- HKT17_06330: PAS domain-containing sensor histidine kinase [K07708; EC 2.7.13.3]
- ntrC (HKT17_06335): nitrogen regulation protein NR(I) [K07712]
- HKT17_00325: HAMP domain-containing protein [K13598; EC 2.7.13.3]
- HKT17_00330: response regulator [K13599]
- HKT17_08395: acetyl-CoA C-acetyltransferase [K00626; EC 2.3.1.9]
- HKT17_09040: acetyl-CoA C-acyltransferase family protein [K00626; EC 2.3.1.9]
- HKT17_09060: acetyl-CoA C-acetyltransferase [K00626; EC 2.3.1.9]
- HKT17_13350: acetyl-CoA C-acetyltransferase [K00626; EC 2.3.1.9]
- HKT17_13685: RNA polymerase factor sigma-54 [K03092]
- HKT17_11445: prepilin-type N-terminal cleavage/methylation domain-containing protein [K02650]
- HKT17_04990: chemotaxis protein CheR [K00575; EC 2.1.1.80]
- HKT17_00250: methyl-accepting chemotaxis protein [K03406]
- HKT17_03175: PAS domain-containing methyl-accepting chemotaxis protein [K03406]
- HKT17_04615: chemotaxis protein [K03406]
- HKT17_04865: methyl-accepting chemotaxis protein [K03406]
- HKT17_05110: methyl-accepting chemotaxis protein [K03406]
- HKT17_05120: hypothetical protein [K03406]
- HKT17_06340: methyl-accepting chemotaxis protein [K03406]
- HKT17_12220: methyl-accepting chemotaxis protein [K03406]
- HKT17_12330: methyl-accepting chemotaxis protein [K03406]
- HKT17_07450: PAS domain-containing methyl-accepting chemotaxis protein [K03776]
- HKT17_03170: chemotaxis protein CheW [K03408]
- HKT17_04640: purine-binding chemotaxis protein CheW [K03408]
- HKT17_04630: chemotaxis protein CheA [K03407; EC 2.7.13.3]
- HKT17_04860: chemotaxis protein CheA [K03407; EC 2.7.13.3]
- HKT17_04620: response regulator [K03413]
- cheY (HKT17_04850): chemotaxis protein CheY [K03413]
- HKT17_13855: response regulator [K03413]
- HKT17_05000: chemotaxis response regulator protein-glutamate methylesterase [K03412; EC 3.1.1.61, 3.5.1.44]
- HKT17_04845: chemotaxis protein CheV [K03415]
- HKT17_11230: chemotaxis protein CheV [K03415]
- HKT17_11970: PAS domain S-box protein [K11711; EC 2.7.13.3]
- HKT17_11965: response regulator transcription factor [K11712]
- HKT17_08055: TRAP transporter substrate-binding protein [K11688]
- HKT17_08825: TRAP transporter substrate-binding protein [K11688]
- dctP (HKT17_10395): TRAP transporter substrate-binding protein DctP [K11688]
- HKT17_11975: TRAP transporter substrate-binding protein [K11688]
- dctP (HKT17_15025): TRAP transporter substrate-binding protein DctP [K11688]
- HKT17_08035: TRAP transporter small permease subunit [K11689]
- HKT17_08830: TRAP transporter small permease subunit [K11689]
- HKT17_10400: TRAP transporter small permease subunit [K11689]
- HKT17_15020: TRAP transporter small permease [K11689]
- HKT17_08040: TRAP transporter large permease subunit [K11690]
- HKT17_08835: TRAP transporter large permease subunit [K11690]
- HKT17_10405: TRAP transporter large permease subunit [K11690]
- HKT17_15015: TRAP transporter large permease [K11690]
- HKT17_02385: amino acid ABC transporter ATP-binding protein [K10004; EC 7.4.2.1]
- HKT17_02380: ABC transporter permease subunit [K10002]
- HKT17_02375: amino acid ABC transporter permease [K10003]
- HKT17_02370: transporter substrate-binding domain-containing protein [K10001]
- HKT17_01040: Crp/Fnr family transcriptional regulator [K10914]
- HKT17_06660: HAMP domain-containing histidine kinase [K15011; EC 2.7.13.3]
- HKT17_14805: HAMP domain-containing histidine kinase [K15011; EC 2.7.13.3]
- HKT17_06665: response regulator transcription factor [K15012]
- HKT17_14800: response regulator transcription factor [K15012]
- petA (HKT17_13485): ubiquinol-cytochrome c reductase iron-sulfur subunit [K00411; EC 7.1.1.8]
- HKT17_13480: cytochrome bc complex cytochrome b subunit [K00412]
- HKT17_13475: cytochrome c1 [K00413]
- HKT17_09460: c-type cytochrome [K08738]
- HKT17_11170: c-type cytochrome [K08738]
- HKT17_12120: cytochrome ubiquinol oxidase subunit I [K00425; EC 7.1.1.7]
- HKT17_12115: cytochrome d ubiquinol oxidase subunit II [K00426; EC 7.1.1.7]
- HKT17_02405: TolC family outer membrane protein [K12340]
- HKT17_13955: hypothetical protein [K01991]
- HKT17_05335: low molecular weight phosphotyrosine protein phosphatase [K25307; EC 3.1.3.48]
- HKT17_13945: hypothetical protein [K25307; EC 3.1.3.48]
- HKT17_13950: polysaccharide biosynthesis tyrosine autokinase [K16692; EC 2.7.10.3]
- HKT17_00270: response regulator [K20974; EC 2.7.13.3]
- HKT17_12095: response regulator [K20974; EC 2.7.13.3]
- HKT17_02095: response regulator [K20975; EC 2.7.13.3]
- HKT17_13890: hybrid sensor histidine kinase/response regulator [K20975; EC 2.7.13.3]
- HKT17_01495: response regulator [K20977]
- flgM (HKT17_04915): flagellar biosynthesis anti-sigma factor FlgM [K02398]
- flgM (HKT17_12370): flagellar biosynthesis anti-sigma factor FlgM [K02398]

This pathway is Two-component system - Limnobacter profundi.
KEGG pathway limn02020
Class: Environmental Information Processing > Signal transduction
